Xylan degradation in Microbispora rosea

Class: Glycan degradation. Proteins placed by automatic annotation (unreviewed entries).

Other members. Genes: SAMN05421833_103417 (A0A1N6VIU6), SAMN05421833_1051 (A0A1N6X3P5), SAMN05421833_107277 (A0A1N6ZTV9), SAMN05421833_118166 (A0A1N7EMX6), SAMN05421833_124136 (A0A1N7FXW1), SAMN05421833_15919 (A0A1N7HJP9)
